# Protein biosynthesis > ribosome biogenesis > large ribosomal subunit (LSU) > LSU proteome > component RPL23

Organism: Helianthus annuus
Source: MapMan bin assignment (PLAZA 5.0)

Genes assigned to this bin (3):
- HanXRQChr01g0015011
- HanXRQChr10g0280671
- HanXRQChr15g0468251

Identifier: 17.1.2.1.23
Parent bin: Protein biosynthesis > ribosome biogenesis > large ribosomal subunit (LSU) > LSU proteome
